Organism: Eucalyptus grandis
Source: MapMan bin assignment (PLAZA 5.0)

Genes assigned to this bin (4):
LOC104415277, LOC104423285, LOC104433760, LOC104433761

MapMan bin: RNA processing > RNA modification > mRNA methylation > N6-methyladenosine methylation reading > methylation reader (ECT)
Identifier: 16.5.8.2.1
Parent bin: RNA processing > RNA modification > mRNA methylation > N6-methyladenosine methylation reading
